Chromatin organisation > nucleosome remodeling > SWI/SNF chromatin remodeling complexes > plant-specific components
Oryza sativa Japonica Group, MapMan bin assignment (MapMan store resource 541)

Identifier: 12.4.1.3
Parent bin: Chromatin organisation > nucleosome remodeling > SWI/SNF chromatin remodeling complexes
Child terms with annotated genes: Chromatin organisation > nucleosome remodeling > SWI/SNF chromatin remodeling complexes > plant-specific components > component LFR (1); Chromatin organisation > nucleosome remodeling > SWI/SNF chromatin remodeling complexes > plant-specific components > component G2481-1 (1); Chromatin organisation > nucleosome remodeling > SWI/SNF chromatin remodeling complexes > plant-specific components > component DSSP-related (3); Chromatin organisation > nucleosome remodeling > SWI/SNF chromatin remodeling complexes > plant-specific components > component LUH (6)

Chromatin organisation > nucleosome remodeling > SWI/SNF chromatin remodeling complexes > plant-specific components > component LFR (1):
LOC9271563

Chromatin organisation > nucleosome remodeling > SWI/SNF chromatin remodeling complexes > plant-specific components > component G2481-1 (1):
LOC4349371

Chromatin organisation > nucleosome remodeling > SWI/SNF chromatin remodeling complexes > plant-specific components > component DSSP-related (3):
LOC4348293, LOC4334159, LOC4332044

Chromatin organisation > nucleosome remodeling > SWI/SNF chromatin remodeling complexes > plant-specific components > component LUH (6):
LOC4324222 LOC4326225 LOC4331114 LOC4334869 LOC4336368 LOC9269401
